A KEGG organism pathway
Organism: Paraflavitalea soli (Prokaryotes > Bacteria > Bacteroidota > Paraflavitalea)
Projected from a reference pathway through KEGG orthologs, so not all of it need apply to this organism.

Reactions:
- Homogentisate => 4-Maleylacetoacetate. Homogentisate + Oxygen <=> 4-Maleylacetoacetate (R02519, EC 1.13.11.5). Catalysed by homogentisate 1,2-dioxygenase: D3H65_31210.
- 4-Fumarylacetoacetate => Fumarate + Acetoacetate. Acetoacetate + Fumarate <=> 4-Fumarylacetoacetate + H2O (R01364, EC 3.7.1.2). Catalysed by fumarylacetoacetate (FAA) hydrolase: D3H65_21935.
- 3-Vinylcatechol => 2-Hydroxy-6-oxoocta-2,4,7-trienoate. 3-Vinylcatechol + Oxygen <=> 2-Hydroxy-6-oxoocta-2,4,7-trienoate (R05404, EC 1.13.11.2). Catalysed by catechol 2,3-dioxygenase: D3H65_13840.

Name of this pathway: Styrene degradation - Paraflavitalea soli
KEGG pathway pseg00643
Class: Metabolism > Xenobiotics biodegradation and metabolism
